L-phenylalanine biosynthesis in Sphingopyxis italica

Class: Amino-acid biosynthesis. Proteins placed by automatic annotation (unreviewed entries).

Sub-pathway: phenylpyruvate from prephenate
Step 1 of 1: prephenate dehydratase (EC 4.2.1.51). Genes: GGR90_002546 (A0A7X5XV23)
  prephenate + H(+) = 3-phenylpyruvate + CO2 + H2O [RHEA:21648]
